Organism: Nostoc punctiforme PCC 73102. Proteins placed by automatic annotation (unreviewed entries).

Member: preQ1 synthase (EC 1.7.1.13). Genes: queF (Npun_R5926, B2ITS9)
  7-aminomethyl-7-carbaguanine + 2 NADP(+) = 7-cyano-7-carbaguanine + 2 NADPH + 3 H(+) [RHEA:13409]
Member: tRNA-guanosine(34) preQ1 transglycosylase (EC 2.4.2.29). Genes: tgt (Npun_F0275, B2J4T8)
  7-aminomethyl-7-carbaguanine + guanosine(34) in tRNA = 7-aminomethyl-7-carbaguanosine(34) in tRNA + guanine [RHEA:24104]
Member: S-adenosylmethionine:tRNA ribosyltransferase-isomerase (EC 2.4.99.17). Genes: queA (Npun_R6027, B2IUS4)
  7-aminomethyl-7-carbaguanosine(34) in tRNA + S-adenosyl-L-methionine = epoxyqueuosine(34) in tRNA + adenine + L-methionine + 2 H(+) [RHEA:32155]
Member: epoxyqueuosine reductase (EC 1.17.99.6). Genes: queG (Npun_R5132, B2J278)
  epoxyqueuosine(34) in tRNA + AH2 = queuosine(34) in tRNA + A + H2O [RHEA:32159]

Pathway: tRNA-queuosine biosynthesis (trna modification) in Nostoc punctiforme PCC 73102.
